# Phytohormone action > signalling peptides > NCRP (non-cysteine-rich-peptide) category > TDL-peptide activity

Organism: Zea mays
Source: MapMan bin assignment (MapMan store resource 537)

Phytohormone action > signalling peptides > NCRP (non-cysteine-rich-peptide) category > TDL-peptide activity > TDL-precursor polypeptide (5):
- LOC100285103 (TPD1)
- LOC100286268 (TPD1)
- LOC100286355 (TPD1)
- LOC103638925 (TPD1 protein homolog 1B)
- LOC103651938 (TPD1 protein homolog 1B)

Phytohormone action > signalling peptides > NCRP (non-cysteine-rich-peptide) category > TDL-peptide activity > TDL-peptide receptor (EMS1/MSP1) (1):
- LOC103650852 (leucine-rich repeat receptor protein kinase MSP1)

Identifier: 11.10.1.7
Parent bin: Phytohormone action > signalling peptides > NCRP (non-cysteine-rich-peptide) category
Child terms with annotated genes: Phytohormone action > signalling peptides > NCRP (non-cysteine-rich-peptide) category > TDL-peptide activity > TDL-precursor polypeptide (5); Phytohormone action > signalling peptides > NCRP (non-cysteine-rich-peptide) category > TDL-peptide activity > TDL-peptide receptor (EMS1/MSP1) (1)
